Phytohormone action > signalling peptides > NCRP (non-cysteine-rich-peptide) category > PIP/PIPL-peptide activity > PIP/PIPL peptide receptor (RLK7)
Zea mays, MapMan bin assignment (MapMan store resource 537)

Identifier: 11.10.1.1.2
Parent bin: Phytohormone action > signalling peptides > NCRP (non-cysteine-rich-peptide) category > PIP/PIPL-peptide activity

Genes assigned to this bin (1):
- Zm00001d041236
